Organism: Rhodococcus tukisamuensis. Proteins placed by automatic annotation (unreviewed entries).

Other members. Genes: efp (SAMN05444580_10285, A0A1G6QKE7)

Pathway: polypeptide chain elongation (protein biosynthesis) in Rhodococcus tukisamuensis.
